Organism: Medicago truncatula
Source: MapMan bin assignment (PLAZA 5.0)

Aldolase (2):
Medtr1g080250, Medtr7g115690

Dehydratase (1):
Medtr1g061800

MapMan bin: Amino acid metabolism > degradation > threonine
Identifier: 4.2.5
Parent bin: Amino acid metabolism > degradation
Child terms with annotated genes: Amino acid metabolism > degradation > threonine > threonine aldolase (2); Amino acid metabolism > degradation > threonine > threonine dehydratase (1)
